Pathway: Phenylalanine metabolism - Isoalcanivorax pacificus
KEGG pathway apac00360
Organism: Isoalcanivorax pacificus (Prokaryotes > Bacteria > other Gammaproteobacteria > Isoalcanivorax)
The steps and any description are KEGG's general ones. This genome's genes are matched to them by orthology.
Class: Metabolism > Amino acid metabolism

Reactions:
* trans-Cinnamate => cis-3-(3-Carboxyethenyl)-3,5-cyclohexadiene-1,2-diol. trans-Cinnamate + Oxygen + NADH + H+ <=> cis-3-(3-Carboxyethenyl)-3,5-cyclohexadiene-1,2-diol + NAD+ (R06783, EC 1.14.12.19). Catalysed by 3-phenylpropionate/trans-cinnamate dioxygenase ferredoxin reductase component: S7S_11265.
* trans-3-Hydroxycinnamate => trans-2,3-Dihydroxycinnamate. trans-3-Hydroxycinnamate + Oxygen + NADH + H+ <=> trans-2,3-Dihydroxycinnamate + H2O + NAD+ (R06787, EC 1.14.13.127). Catalysed by 3-(3-hydroxy-phenyl)propionate hydroxylase: S7S_05355.
* 4-Hydroxy-2-oxopentanoate => Acetaldehyde. Acetaldehyde + Pyruvate <=> 4-Hydroxy-2-oxopentanoate (R00750, EC 4.1.3.39). Catalysed by 4-hydroxy 2-oxovalerate aldolase: S7S_13275, S7S_07000.
* Acetaldehyde <=> Acetyl-CoA. Acetaldehyde + CoA + NAD+ <=> Acetyl-CoA + NADH + H+ (R00228, EC 1.2.1.10). Catalysed by acetaldehyde dehydrogenase: S7S_13270, S7S_06995.
* 2-(1,2-Epoxy-1,2-dihydrophenyl)acetyl-CoA <=> 2-Oxepin-2(3H)-ylideneacetyl-CoA (R09837, EC 5.3.3.18). Catalysed by 2-(1,2-epoxy-1,2-dihydrophenyl)acetyl-CoA isomerase: S7S_06665.
* 3-Oxo-5,6-dehydrosuberyl-CoA => 5-Carboxy-2-pentenoyl-CoA. 3-Oxo-5,6-dehydrosuberyl-CoA + CoA <=> 5-Carboxy-2-pentenoyl-CoA + Acetyl-CoA (R09839, EC 2.3.1.223). Catalysed by 2-(1,2-epoxy-1,2-dihydrophenyl)acetyl-CoA isomerase: S7S_06665.
* 3-(3-Hydroxyphenyl)propanoic acid => 3-(2,3-Dihydroxyphenyl)propanoate. 3-(3-Hydroxyphenyl)propanoic acid + Oxygen + NADH + H+ <=> 3-(2,3-Dihydroxyphenyl)propanoate + H2O + NAD+ (R06786, EC 1.14.13.127). Catalysed by 3-(3-hydroxy-phenyl)propionate hydroxylase: S7S_05355.
* Phenylpropanoate => cis-3-(Carboxy-ethyl)-3,5-cyclo-hexadiene-1,2-diol. Phenylpropanoate + Oxygen + NADH + H+ <=> cis-3-(Carboxy-ethyl)-3,5-cyclo-hexadiene-1,2-diol + NAD+ (R06782, EC 1.14.12.19). Catalysed by 3-phenylpropionate/trans-cinnamate dioxygenase ferredoxin reductase component: S7S_11265.
* Phenylpyruvate <=> L-Phenylalanine. L-Phenylalanine + 2-Oxoglutarate <=> Phenylpyruvate + L-Glutamate (R00694, EC 2.6.1.1, 2.6.1.9). Catalysed by aspartate aminotransferase: S7S_10405; histidinol-phosphate aminotransferase: S7S_10725, S7S_04610.
* D-Phenylalanine <=> Phenylpyruvate. D-Phenylalanine + 2-Oxoglutarate <=> Phenylpyruvate + D-Glutamate (R01582, EC 2.6.1.21). Catalysed by D-alanine transaminase: S7S_13680.
* 2-Phenylacetamide => Phenylacetic acid. 2-Phenylacetamide + H2O <=> Phenylacetic acid + Ammonia (R02540, EC 3.5.1.4). Catalysed by amidase: S7S_11855, S7S_11705, S7S_12145.
* Phenethylamine <=> Phenylacetaldehyde. Phenethylamine + Oxygen + H2O <=> Phenylacetaldehyde + Ammonia + Hydrogen peroxide (R02613, EC 1.4.3.4). Catalysed by monoamine oxidase: S7S_17000.
